2290935.3 (emmamglass/ProbioticsAndWomensHealth): Glutathione metabolism
Organism: Parabacteroides acidifaciens
9 reactions and 10 genes.
The model file names no subsystems; reactions are grouped by the subsystem or pathway that their identifiers have in BiGG, VMH, KEGG or MetaCyc, so a group may be only a fragment of its pathway.
The model names genes by KEGG entries, such as abac:LuPra_05588. These are probably homologs, not this organism's own genes.

reaction | equation | compartment | EC | gene rule | PMID
rxn11997_c: (5-Glutamyl)-peptide:amino-acid 5-glutamyltransferase | R-S-Glutathione + H2O <=> R-S-Cysteinylglycine + L-Glutamate | cytosol | 2.3.2.2 | abac:LuPra_05588 | -
rxn33431_c: Glutathione Gamma-Glutamylaminopeptidase | H2O + GSH <=> L-Glutamate + Cys-Gly | cytosol | 2.3.2.2, 3.4.19.13 | abac:LuPra_05588 | -
rxn30590_c: 5-OXOPROLINASE-(ATP-HYDROLYSING)-RXN | 5-Oxoproline + 2 H2O + ATP <=> ADP + Phosphate + L-Glutamate + H+ | cytosol | 3.5.2.9 | pls:VT03_29825 | -
rxn32991_c: L-cysteinylglycine dipeptidase | Cys-Gly + H2O <=> L-Cysteine + Glycine | cytosol | 3.4.11.1, 3.4.11.2, 3.4.11.23 | meg:DKB62_06195 or pdi:BDI_2582 or pdi:BDI_2092 or nco:AAW31_09975 or parc:CI960_08530 | -
rxn31689_c: Cytosol Aminopeptidase | R-S-Cysteinylglycine + H2O <=> Glycine + R-S-Alanine | cytosol | 3.4.11.1, 3.4.11.2, 3.4.11.23 | meg:DKB62_06195 or pdi:BDI_2582 or pdi:BDI_2092 or nco:AAW31_09975 or parc:CI960_08530 | -
rxn05952_c: Glutathione:L-Amino-Acid 5-Glutamyltransferase | GSH + L-Amino acid <=> (5-L-Glutamyl)-L-amino acid + Cys-Gly | cytosol | 2.3.2.2 | abac:LuPra_05588 | -
rxn33806_c: Isocitrate Dehydrogenase (Nadp+) | NADP + Isocitrate => NADPH + CO2 + 2-Oxoglutarate | cytosol | 1.1.1.42 | parc:CI960_09090 | -
rxn33349_c: GLUTATHIONE PEROXIDASE 6 | H2O2 + 2 GSH => 2 H2O + Oxidized glutathione | cytosol | 1.11.1.9 | agv:OJF2_58010 | -
rxn32133_c: Glutathione Reductase (Nadph) | NADPH + H+ + Oxidized glutathione <=> NADP + 2 GSH | cytosol | 1.6.4.2, 1.8.1.7 | llm:llmg_2331 | -